Organism: Homo sapiens
Evidence: text mining, prediction, high-throughput screens or automatic expansion of pathway diagrams; not curated as such by hand

Text-mined or predicted regulation:
1. Transcription factors without a cited paper, each regulates transcription of [this gene product]: CTCF, E2F4, EGR1, ESR1, ETS1, GATA2, GATA3, MITF, SPI1, STAT1, TAL1 [PAZAR, DoRothEA confidence D]; FOXA1 [ARACNe-GTEx, PAZAR, DoRothEA confidence D]

Intercellular roles and location: intracellular, transmembrane

Target: TMED3
Identifier: Q9Y3Q3
Protein name: Transmembrane emp24 domain-containing protein 3